Nitrogen metabolism - Spinacia oleracea (spinach)
KEGG pathway soe00910
Organism: Spinacia oleracea (spinach) (Eukaryotes > Plants > Eudicots > Goosefoot family)
Derived from the reference map by orthology, which does not show that the pathway is active here.
Only part of this genome's gene assignments is listed here.
Class: Metabolism > Energy metabolism

The biological process of the nitrogen cycle is a complex interplay among different microorganisms catalyzing different reactions, where nitrogen is found in various oxidation states ranging from +5 in nitrate to -3 in ammonia. The core nitrogen cycle involves four reduction pathways and two oxidation pathways. Nitrogen fixation is the process of reducing atmospheric molecular nitrogen to ammonia, a biologically useful reduced form incorporated into amino acids and other vital compounds. The ability of fixing atmospheric nitrogen by the nitrogenase enzyme complex is present in restricted prokaryotes (diazotrophs). The other reduction pathways are assimilatory nitrate reduction and dissimilatory nitrate reduction both for conversion to ammonia, and denitrification. Denitrification is a respiration in which nitrate or nitrite is reduced as a terminal electron acceptor under low oxygen or anoxic conditions, producing gaseous nitrogen compounds (N2, NO and N2O) to the atmosphere. The two oxidation pathways are nitrification and anaerobic ammonium oxidation (anammox). Nitrification is the oxidation of ammonia (NH3) with oxygen into nitrite followed by the oxidation of nitrite into nitrate. The first step is performed by ammonia-oxidizing microorganisms (e.g., Nitrosomonas and Nitrosococcus) and the second step by nitrite-oxidizing microorganisms (e.g., Nitrobacter). Anammox is a biochemical process of oxidizing ammonium (NH4+) into dinitrogen gas (N2) using nitrite as an electron acceptor. It occurs in the anammoxosome, a membrane bound compartment inside the cytoplasm, of anammox bacteria (e.g., Planctomycetes).

Assimilatory nitrate reduction, nitrate => ammonia (module M00531, complete in this genome):
(1) Nitrate => Nitrite. Nitrite + NAD+ + H2O <=> Nitrate + NADH + H+ (R00794, EC 1.7.1.1, 1.7.1.2). Catalysed by nitrate reductase (NAD(P)H): 110786500. Alternatively: Nitrite + NADP+ + H2O <=> Nitrate + NADPH + H+ (R00796, EC 1.7.1.2, 1.7.1.3). Catalysed by nitrate reductase (NAD(P)H): 110786500.
(2) Nitrite => Ammonia. Ammonia + 2 H2O + 6 Oxidized ferredoxin <=> Nitrite + 6 Reduced ferredoxin + 6 H+ (R00790, EC 1.7.7.1). Catalysed by ferredoxin-nitrite reductase: 110805491.

Further reactions:
  Ammonia => L-Glutamine. ATP + L-Glutamate + Ammonia <=> ADP + Orthophosphate + L-Glutamine (R00253, EC 6.3.1.2). Catalysed by glutamine synthetase: 110786145, 110788810, 110794296.
  L-Glutamine => L-Glutamate. 2 L-Glutamate + 2 Oxidized ferredoxin <=> L-Glutamine + 2-Oxoglutarate + 2 Reduced ferredoxin + 2 H+ (R00021, EC 1.4.7.1). Catalysed by glutamate synthase (ferredoxin): 110777056.
  L-Glutamate <=> Ammonia. L-Glutamate + NAD+ + H2O <=> 2-Oxoglutarate + Ammonia + NADH + H+ (R00243, EC 1.4.1.3). Catalysed by glutamate dehydrogenase (NAD(P)+): 110777712, 110788042.
  L-Glutamate <=> Ammonia. L-Glutamate + NADP+ + H2O <=> 2-Oxoglutarate + Ammonia + NADPH + H+ (R00248, EC 1.4.1.3, 1.4.1.4). Catalysed by glutamate dehydrogenase (NAD(P)+): 110777712, 110788042; glutamate dehydrogenase (NADP+): 110799308.
  L-Glutamine => L-Glutamate. 2 L-Glutamate + NAD+ <=> L-Glutamine + 2-Oxoglutarate + NADH + H+ (R00093, EC 1.4.1.14). Catalysed by glutamate synthase (NADH): 110783090.
  CO2 => HCO3-. HCO3- + H+ <=> CO2 + H2O (R10092, EC 4.2.1.1). Catalysed by carbonic anhydrase: 110782949, 110799261, 110799806; carbonic anhydrase: 110796201, 110799085, 110799158, 110799164, 110799165.
  HCO3- + Cyanate => Carbamate. Cyanate + H+ + HCO3- <=> CO2 + Carbamate (R03546, EC 4.2.1.104). Catalysed by cyanate lyase: 110788894.
  Formamide => Ammonia + Formate. Formamide + H2O <=> Formate + Ammonia (R00524, EC 3.5.1.49). Catalysed by formamidase: 110778348.

Other genes on the map:
  110785542: high affinity nitrate transporter 2.5-like [K02575]
  110785543: high affinity nitrate transporter 2.5-like [K02575]
  110785545: high affinity nitrate transporter 2.5-like [K02575]
  110785626: high affinity nitrate transporter 2.5-like isoform X1 [K02575]
  110791438: high affinity nitrate transporter 2.5 [K02575]
  110791443: high affinity nitrate transporter 2.5-like [K02575]
  110803809: high-affinity nitrate transporter 2.1-like [K02575]
  110803818: high-affinity nitrate transporter 2.1-like [K02575]
  110803828: high-affinity nitrate transporter 2.1-like [K02575]

Modules complete in this genome:
  Assimilatory nitrate reduction, nitrate => ammonia (M00531)
